One subsystem of KBase model GCF_000025125.1, a genome-scale metabolic model of Candidatus Atelocyanobacterium thalassa isolate ALOHA: 4 reactions and 2 genes.
The model file names no subsystems; reactions are grouped by the subsystem or pathway that their identifiers have in BiGG, VMH, KEGG or MetaCyc, so a group may be only a fragment of its pathway.

1. aldehyde dehydrogenase (glyoxylate, NAD)
   H2O + NAD + Glyoxalate <-> NADH + 2 H+ + Oxalate  (cytosol)
   Genes: UCYN_RS05135

2. L-Glutamate:ferredoxin oxidoreductase (transaminating), EC 1.4.7.1
   2 L-Glutamate + 2 Oxidizedferredoxin <-> 2-Oxoglutarate + L-Glutamine + 2 H+ + 2 Reducedferredoxin  (cytosol)
   Genes: UCYN_RS01720
   KEGG R00021

3. 4-hydroxy-2-oxoglutarate glyoxylate-lyase (pyruvate-forming), EC 4.1.3.16, 4.1.3.42
   Pyruvate + Glyoxalate -> 4-Hydroxy-2-oxoglutarate  (cytosol)
   KEGG R00470

4. glycine synthase, EC 1.4.4.2, 1.8.1.4, 2.1.2.10
   NADH + CO2 + NH3 + 5-10-Methylenetetrahydrofolate -> NAD + Glycine + Tetrahydrofolate  (cytosol)
   KEGG R01221

Genes: UCYN_RS05135, UCYN_RS01720

Subsystem: Glyoxylate and dicarboxylate metabolism